MapMan bin: RNA processing > pre-mRNA splicing > U2-type-intron-specific major spliceosome > U2 small nuclear ribonucleoprotein particle (snRNP) > pre-mRNA splicing factor (PHF5)
Species: Trifolium pratense
Database: MapMan bin assignment (PLAZA 5.0)
Identifier: 16.2.1.2.5
Parent bin: RNA processing > pre-mRNA splicing > U2-type-intron-specific major spliceosome > U2 small nuclear ribonucleoprotein particle (snRNP)

Genes assigned to this bin (2):
- TPR.G15188
- TPR.G5602
